Organism: Bradyrhizobium retamae. Proteins placed by automatic annotation (unreviewed entries).

Sub-pathway: glycolate from 2-phosphoglycolate
Step 1 of 1: phosphoglycolate phosphatase (EC 3.1.3.18). Genes: CQ13_18235 (A0A0R3NAB5)
  2-phosphoglycolate + H2O = glycolate + phosphate [RHEA:14369]

Pathway: glycolate biosynthesis (organic acid metabolism) in Bradyrhizobium retamae.
